# Methane metabolism - Streptococcus didelphis
KEGG pathway sdid00680
Organism: Streptococcus didelphis (Prokaryotes > Bacteria > Bacilli > Streptococcus)
The steps and any description are KEGG's general ones. This genome's genes are matched to them by orthology.
Only part of this genome's gene assignments is listed here.
Class: Metabolism > Energy metabolism

Formaldehyde assimilation, ribulose monophosphate pathway (module M00345, partly present)
1. D-Ribulose 5-phosphate + Formaldehyde => D-arabino-Hex-3-ulose 6-phosphate. Reaction R05338.
2. D-arabino-Hex-3-ulose 6-phosphate => D-Fructose 6-phosphate. Reaction R05339.
3. D-Fructose 6-phosphate => D-Fructose 1,6-bisphosphate. ATP + D-Fructose 6-phosphate <=> ADP + D-Fructose 1,6-bisphosphate (R00756, EC 2.7.1.11). Catalysed by 6-phosphofructokinase 1: pfkA (N1495_04895).
4. D-Fructose 1,6-bisphosphate <=> D-Glyceraldehyde 3-phosphate. D-Fructose 1,6-bisphosphate <=> Glycerone phosphate + D-Glyceraldehyde 3-phosphate (R01068, EC 4.1.2.13). Catalysed by fructose-bisphosphate aldolase, class II: N1495_00270.

Further reactions
- 2-Phospho-D-glycerate <=> Phosphoenolpyruvate. 2-Phospho-D-glycerate <=> Phosphoenolpyruvate + H2O (R00658, EC 4.2.1.11). Catalysed by enolase 1/2/3: eno (N1495_06340).
- Acetyl phosphate <=> Acetyl-CoA. Acetyl-CoA + Orthophosphate <=> CoA + Acetyl phosphate (R00230, EC 2.3.1.8). Catalysed by phosphate acetyltransferase: pta (N1495_05495).
- 2-Phospho-D-glycerate <=> 3-Phospho-D-glycerate (R01518, EC 5.4.2.11). Catalysed by 2,3-bisphosphoglycerate-dependent phosphoglycerate mutase: N1495_03700.
